Organism: Actinidia chinensis
Source: MapMan bin assignment (PLAZA 5.0)

Genes assigned to this bin (2):
- Actinidia31469
- Actinidia30063

MapMan bin: Protein modification > lipidation > glycophosphatidylinositol (GPI) anchor addition > GPI transamidase complex > component PIG-T
Identifier: 18.3.4.2.3
Parent bin: Protein modification > lipidation > glycophosphatidylinositol (GPI) anchor addition > GPI transamidase complex
